Menaquinone biosynthesis in Simkania negevensis Z

Class: Quinol/quinone metabolism. Proteins placed by automatic annotation (unreviewed entries).

Sub-pathway: menaquinol from 1,4-dihydroxy-2-naphthoate
Step 1 of 2: 1,4-dihydroxy-2-naphthoate polyprenyltransferase (EC 2.5.1.74). Genes: menA (SNE_A14260, F8L8Z7)
  an all-trans-polyprenyl diphosphate + 1,4-dihydroxy-2-naphthoate + H(+) = a 2-demethylmenaquinol + CO2 + diphosphate [RHEA:26478]
Step 2 of 2: demethylmenaquinone methyltransferase (EC 2.1.1.163). Genes: ubiE-A (SNE_A14190, F8L8Z1)
  a 2-demethylmenaquinol + S-adenosyl-L-methionine = a menaquinol + S-adenosyl-L-homocysteine + H(+) [RHEA:42640]

Not placed at a step:
Member: isochorismate synthase (EC 5.4.4.2). Genes: menF (SNE_A14200, F8L8Z2)
  chorismate = isochorismate [RHEA:18985]
Member: 2-succinyl-5-enolpyruvyl-6-hydroxy-3-cyclohexene-1-carboxylic-acid synthase (EC 2.2.1.9). Genes: menD (SNE_A14210, F8L8Z3)
  isochorismate + 2-oxoglutarate + H(+) = 5-enolpyruvoyl-6-hydroxy-2-succinyl-cyclohex-3-ene-1-carboxylate + CO2 [RHEA:25593]
Member: 1,4-dihydroxy-2-naphthoyl-CoA synthase (EC 4.1.3.36). Genes: menB (SNE_A14250, F8L8Z6)
  2-succinylbenzoyl-CoA + H(+) = 1,4-dihydroxy-2-naphthoyl-CoA + H2O [RHEA:26562]
